NAD(+) biosynthesis in Lysobacter dokdonensis DS-58

Class: Cofactor biosynthesis. Proteins placed by automatic annotation (unreviewed entries).

Sub-pathway: quinolinate from L-kynurenine
Step 1 of 3: kynurenine 3-monooxygenase (EC 1.14.13.9). Genes: kmo (LF41_843, A0A0A2WNJ3)
  L-kynurenine + NADPH + O2 + H(+) = 3-hydroxy-L-kynurenine + NADP(+) + H2O [RHEA:20545]
Step 2 of 3: kynureninase (EC 3.7.1.3). Genes: kynU (LF41_841, A0A0A2WPT6)
  3-hydroxy-L-kynurenine + H2O = 3-hydroxyanthranilate + L-alanine + H(+) [RHEA:25143]
  L-kynurenine + H2O = anthranilate + L-alanine + H(+) [RHEA:16813]
Step 3 of 3: 3-hydroxyanthranilate 3,4-dioxygenase (EC 1.13.11.6). Genes: nbaC (LF41_831, A0A0A2WPS9)
  3-hydroxyanthranilate + O2 = (2Z,4Z)-2-amino-3-carboxymuconate 6-semialdehyde [RHEA:17953]

Sub-pathway: nicotinate D-ribonucleotide from quinolinate
Step 1 of 1: nicotinate-nucleotide diphosphorylase (carboxylating) (EC 2.4.2.19). Genes: LF41_670 (A0A0A2WK59)
  nicotinate beta-D-ribonucleotide + CO2 + diphosphate = quinolinate + 5-phospho-alpha-D-ribose 1-diphosphate + 2 H(+) [RHEA:12733]

Sub-pathway: deamido-NAD(+) from nicotinate D-ribonucleotide
Step 1 of 1: nicotinate-nucleotide adenylyltransferase (EC 2.7.7.18). Genes: nadD (LF41_1257, A0A0A2WLP7)
  nicotinate beta-D-ribonucleotide + ATP + H(+) = deamido-NAD(+) + diphosphate [RHEA:22860]

Sub-pathway: NAD(+) from deamido-NAD(+) (L-Gln route)
Step 1 of 1: NAD(+) synthase (glutamine-hydrolyzing) (EC 6.3.5.1). Genes: nadE (LF41_1747, A0A0A2WDT3), nadE (LF41_369, A0A0A2WKN5)
  deamido-NAD(+) + L-glutamine + ATP + H2O = L-glutamate + AMP + diphosphate + NAD(+) + H(+) [RHEA:24384]
